N(7)-methylguanine-tRNA biosynthesis in Prosthecochloris aestuarii DSM 271

Class: tRNA modification. Proteins placed by automatic annotation (unreviewed entries).

Member: tRNA (guanine(46)-N(7))-methyltransferase (EC 2.1.1.33). Genes: trmB (Paes_0985, B4S7I7)
  guanosine(46) in tRNA + S-adenosyl-L-methionine = N(7)-methylguanosine(46) in tRNA + S-adenosyl-L-homocysteine [RHEA:42708]
